Solute transport > carrier-mediated transport > ZIP family > metal cation transporter (IAR)
Brassica oleracea, MapMan bin assignment (PLAZA 5.0)

Identifier: 24.2.11.3
Parent bin: Solute transport > carrier-mediated transport > ZIP family

Genes assigned to this bin (2):
- BolC6t38892H
- BolC6t39238H
